Regulon: AT3G10030 targets
Species: Arabidopsis thaliana
Database: PlantRegMap

Targets with a motif in open or footprinted chromatin (321):
AT2G35736, AT3G26910, AT1G32220, AT5G03700, BRXL1, AT3G24190, AT5G04250, AT2G46490, RBL, AT2G25570, AT1G29470, AT2G19280, MEE65, SNRK2.7, PEX14, MBD6, AT4G36550, DI21, ICK5, UBQ14, NOXY2, SWI3C, AT5G39940, AT3G27050, OCT3,
AT5G67455, AT2G47640, AT1G14260, AT2G21195, AT4G22720, AT2G44970, AT2G32450, AT3G24670, AT3G48020, AT3G57780, AT3G13420, PFK6, AT5G14011, LPA3, AT4G28430, AT3G12290, AT3G03150, AT5G46190, AT3G08810, PNC1, AT1G73050, SDN2, AT3G59640, AT5G15815, AT3G49550,
JAZ11, KEA4, RTNLB3, AT1G62730, AT4G17010, AT2G31100, AT3G54970, AT3G14280, VIK, AT5G08415, AT5G01950, RGLG4, AT4G17760, AT4G25386, ABCI21, AT4G17612, AT5G03460, PTAC3, AT3G56460, AT4G31880, AVA-P4, AT5G07770, ABF3, SECE1, AER,
AT3G50790, HCT, AT4G38070, AT4G00905, AT1G30290, HSF1, AT1G76720, AT1G15030, SK21, CLPS5, EXPA8, AT1G49032, AT3G54360, AT1G53080, AT5G55040, C4H, AT4G21105, PUM5, AT1G16930, AT3G44740, BIO2, iqd21, AT3G24840, ACR7, TIFY10B,
GLYI8, AT4G29890, SLT1, AT4G01330, ARF11, AT1G64470, TSA1, AT2G44770, AT4G39140, LOJ, AT1G73970, HY5, AT2G40095, AT3G02270, RIN4, FC1, PLL3, VPS9A, AT2G24550, AT4G29410, AT2G45290, AT2G40660, AT1G13820, SUB1, AT1G77480,
AT3G19540, PUB22, AT1G23465, AT5G15820, AT5G51840, AT3G23633, WDR5b, MCM10, AT4G33905, UMAMIT42, HMGB4, AT2G45500, cPT1, AT4G21770, MIR403, AT3G03160, AT2G33550, PSBTN, AT5G17000, ARF9, AT3G22410, AT1G74780, AT4G34090, ATERDJ3A, AT2G01220,
VLN4, TWD1, AT1G14345, EMB1674, AT3G56470, RP1, SAP130a, AT2G36240, CER9, AT1G04590, AT4G13780, PPa4, XIK, AT1G12030, TCP9, AT3G24200, TIM17-2, AT2G43630, AT1G01350, AT3G54750, ERL2, MKK7, AT5G47440, CYP704A2, AT2G39518,
AT2G43110, AT2G45685, AT4G02010, FBS4, AT3G13410, NAC083, AT1G64050, AT4G32160, NFU4, ICK1, PP2CA, RDUF1, AT1G07020, AT1G01448, AT5G27120, RLP15, AP1, AT3G04850, AT3G12880, AT4G05090, AT5G03350, AT1G11710, AT5G10570, AT3G58130, AT1G01453,
MYB3R-3, AT1G02816, ETFBETA, EER5, BETA-OHASE 1, TIR1, AT5G11620, AT5G23700, APG10, LCBK2, AT5G06120, AT3G15940, DIS2, AP3, RBR1, RDUF2, AT3G56120, ERL1, AT1G03520, AT1G74330, MGP2, AT5G38212, HEN2, SYN1, PFD6,
AT3G22430, AT1G05370, AT4G31510, AT3G14190, AT3G23090, DL1E, HDA3, AT1G65280, MAP1B, AT3G53580, AT3G54980, AT2G25800, AT3G51230, NAD-ME2, AT2G48100, LCB1, AT1G20460, BRX, AT1G01225, AT1G02670, AT4G11300, AT2G46620, OHP, NIMIN-2, HD2C,
ATDAD1, FIP2, KRP2, AT2G40650, BTI3, AT1G07885, AT1G31835, AGC2-1, AT5G07090, PRA1.B1, AT3G10015, AT5G15640, AT1G74510, AT4G13070, SRO2, AT5G27110, ACD2, AT2G35738, AT4G10740, CBL, AT1G56180, AT3G10030, UBQ10, AT4G12230, AT1G31840,
AT3G58760, AT5G24610, AT3G12870, SDR5, SPPL2, SK20, AT5G19900, AT1G22470, VDAC1, AT3G52960, AT3G61010, APX1, AT2G21500, PIPK11, MIR859, NIG, MIR774a, AT5G22730, AT5G65440, OVA5, AT5G05250, AT1G72530, MBD8, U2B'', MEF8,
PRMT3, AT3G08960, SMO1-2, AT2G31150, AT5G22070, RVE8, AT4G10750, ROPGEF1, KRP6, AT5G66470, AT4G29415, AT1G60070, PGM, SULTR4;2, CW14, AT3G04270, AT5G01960, AT3G12260, JAZ6, HDG4, CAX2
